Organism: Batrachochytrium dendrobatidis JAM81. Proteins placed by automatic annotation (unreviewed entries).

Sub-pathway: nicotinamide D-ribonucleotide from 5-phospho-alpha-D-ribose 1-diphosphate and nicotinamide
Step 1 of 1: nicotinamide phosphoribosyltransferase (EC 2.4.2.12). Genes: BATDEDRAFT_33807 (F4PDI7)
  beta-nicotinamide D-ribonucleotide + diphosphate = 5-phospho-alpha-D-ribose 1-diphosphate + nicotinamide + H(+) [RHEA:16149]

Sub-pathway: quinolinate from L-kynurenine
Step 1 of 3: kynurenine 3-monooxygenase (EC 1.14.13.9). Genes: BNA4 (BATDEDRAFT_35821, F4P9F4)
  L-kynurenine + NADPH + O2 + H(+) = 3-hydroxy-L-kynurenine + NADP(+) + H2O [RHEA:20545]
Step 2 of 3: kynureninase (EC 3.7.1.3). Genes: BNA5 (BATDEDRAFT_33380, F4P5P7)
  L-kynurenine + H2O = anthranilate + L-alanine + H(+) [RHEA:16813]
  3-hydroxy-L-kynurenine + H2O = 3-hydroxyanthranilate + L-alanine + H(+) [RHEA:25143]
Step 3 of 3: 3-hydroxyanthranilate 3,4-dioxygenase (EC 1.13.11.6). Genes: BNA1 (BATDEDRAFT_30049, F4P3F1)
  3-hydroxyanthranilate + O2 = (2Z,4Z)-2-amino-3-carboxymuconate 6-semialdehyde [RHEA:17953]

Sub-pathway: nicotinate D-ribonucleotide from quinolinate
Step 1 of 1: nicotinate-nucleotide diphosphorylase (carboxylating) (EC 2.4.2.19). Genes: BATDEDRAFT_13095 (F4P8E3)
  nicotinate beta-D-ribonucleotide + CO2 + diphosphate = quinolinate + 5-phospho-alpha-D-ribose 1-diphosphate + 2 H(+) [RHEA:12733]

Sub-pathway: deamido-NAD(+) from nicotinate D-ribonucleotide
Step 1 of 1: nicotinate-nucleotide adenylyltransferase (EC 2.7.7.18); nicotinamide-nucleotide adenylyltransferase (EC 2.7.7.1). Genes: BATDEDRAFT_37307 (F4P9A9)
  nicotinate beta-D-ribonucleotide + ATP + H(+) = deamido-NAD(+) + diphosphate [RHEA:22860]
  beta-nicotinamide D-ribonucleotide + ATP + H(+) = diphosphate + NAD(+) [RHEA:21360]

Sub-pathway: NAD(+) from deamido-NAD(+) (L-Gln route)
Step 1 of 1: NAD(+) synthase (glutamine-hydrolyzing) (EC 6.3.5.1). Genes: BATDEDRAFT_33585 (F4P9B7), BATDEDRAFT_17496 (F4P9H6), BATDEDRAFT_31001 (F4PG14)
  deamido-NAD(+) + L-glutamine + ATP + H2O = L-glutamate + AMP + diphosphate + NAD(+) + H(+) [RHEA:24384]

Pathway: NAD(+) biosynthesis (cofactor biosynthesis) in Batrachochytrium dendrobatidis JAM81.
